Alanine and Aspartate Metabolism in Cohaesibacter marisflavi CGMCC 1 9157
Subsystem of EMBL GEMs Cohaesibacter marisflavi CGMCC 1 9157, a genome-scale metabolic model of Cohaesibacter marisflavi CGMCC 1 9157. It holds 6 reactions and 13 genes.
The model file names no subsystems; reactions are grouped by the subsystem or pathway that their identifiers have in BiGG, VMH, KEGG or MetaCyc, so a group may be only a fragment of its pathway.

1. Alanine racemase, EC 5.1.1.1
   L-Alanine <-> D-Alanine  (cytosol)
   Genes: WP_090071780.1

2. L-alanine transaminase, EC 2.6.1.2
   2-Oxoglutarate + L-Alanine <-> L-Glutamate + Pyruvate  (cytosol)
   Genes: WP_090073178.1 or WP_090074745.1

3. Aspartate transaminase, EC 2.6.1.1
   2-Oxoglutarate + L-Aspartate <-> L-Glutamate + Oxaloacetate  (cytosol)
   Genes: WP_090067699.1 or WP_090068859.1 or WP_090068883.1 or WP_090070080.1 or WP_090071679.1 or WP_090073015.1 or WP_090075452.1

4. Asparagine synthase (glutamine-hydrolysing), EC 6.3.5.4
   L-Aspartate + ATP + L-Glutamine + H2O -> AMP + L-Asparagine + L-Glutamate + H+ + Diphosphate  (cytosol)
   Genes: WP_090068560.1

5. L-aspartate oxidase, EC 1.4.3.2
   L-Aspartate + H2O + O2 -> Hydrogen peroxide + Ammonium + Oxaloacetate  (cytosol)
   Genes: WP_090070546.1

6. L-aspartase, EC 4.3.1.1
   L-Aspartate -> Fumarate + Ammonium  (cytosol)
   Genes: WP_090072762.1

Genes: WP_090071780.1, WP_090073178.1, WP_090074745.1, WP_090068560.1, WP_090070546.1, WP_090072762.1, WP_090067699.1, WP_090068859.1, WP_090068883.1, WP_090070080.1, WP_090071679.1, WP_090073015.1, WP_090075452.1